Amino acid biosynthesis

Organism: Cajanus cajan
Source: Plant Reactome R-CCA-5655122; GO: amino acid biosynthetic process (GO:0008652)

Inferred computationally, by protein orthology, from the curated rice pathway; names of forms and residue numbers follow that pathway's proteins.

Part of: Amino acid metabolism
Contains the pathways:
- Alanine biosynthesis III
- Beta-alanine biosynthesis I
- Beta-alanine biosynthesis II
- Beta-alanine biosynthesis III
- Beta-alanine betaine biosynthesis
- Arginine biosynthesis
- Arginine biosynthesis II (acetyl cycle)
- Arginine degradation
- Asparagine biosynthesis
- Asparagine biosynthesis III
- Aspartate biosynthesis I
- Canavanine biosynthesis
- Citrulline biosynthesis
- Cysteine biosynthesis I
- Glutamate biosynthesis I
- Glutamate biosynthesis IV
- Glutamate biosynthesis V
- Glutamine biosynthesis I
- Glycine biosynthesis I
- Histidine biosynthesis I
- Homocysteine biosynthesis
- Homoserine biosynthesis
- Isoleucine biosynthesis from threonine
- Leucine biosynthesis
- Lysine biosynthesis I
- Lysine biosynthesis II
- Lysine biosynthesis VI
- Methionine biosynthesis II
- Ornithine biosynthesis
- Phenylalanine biosynthesis I
- Tryptophan biosynthesis
- Proline biosynthesis I
- Proline biosynthesis V (from arginine)
- Threonine biosynthesis from homoserine
- Valine biosynthesis
- Chorismate biosynthesis
- Glycine betaine biosynthesis III

Members (sub-pathways included) (174): C.cajan_00187, C.cajan_00677, C.cajan_00959, C.cajan_01680, C.cajan_01681, C.cajan_02200, C.cajan_02508, C.cajan_02668, C.cajan_02681, C.cajan_02741, C.cajan_03180, C.cajan_03387, C.cajan_03489, C.cajan_03561, C.cajan_03763, C.cajan_03836, C.cajan_04143, C.cajan_04355, C.cajan_04434, C.cajan_04622, C.cajan_05060, C.cajan_05177, C.cajan_05277, C.cajan_05313, C.cajan_05600, C.cajan_05716, C.cajan_05717, C.cajan_05914, C.cajan_05935, C.cajan_06060, C.cajan_06192, C.cajan_06591, C.cajan_06893, C.cajan_07189, C.cajan_07190, C.cajan_07397, C.cajan_07492, C.cajan_07514, C.cajan_07517, C.cajan_07523, C.cajan_07524, C.cajan_07899, C.cajan_08172, C.cajan_08205, C.cajan_08300, C.cajan_08346, C.cajan_08477, C.cajan_08478, C.cajan_08487, C.cajan_08766, C.cajan_08831, C.cajan_09836, C.cajan_10525, C.cajan_11032, C.cajan_11087, C.cajan_11203, C.cajan_11584, C.cajan_12430, C.cajan_12467, C.cajan_12468, C.cajan_12527, C.cajan_12546, C.cajan_12690, C.cajan_12893, C.cajan_12911, C.cajan_12985, C.cajan_13000, C.cajan_13018, C.cajan_13401, C.cajan_13498, C.cajan_14310, C.cajan_14357, C.cajan_15547, C.cajan_15659, C.cajan_15838, C.cajan_16112, C.cajan_16142, C.cajan_17084, C.cajan_17091, C.cajan_17238, C.cajan_17260, C.cajan_17647, C.cajan_17984, C.cajan_18337, C.cajan_18514, C.cajan_18759, C.cajan_19428, C.cajan_19472, C.cajan_19489, C.cajan_19601, C.cajan_20139, C.cajan_20389, C.cajan_20473, C.cajan_20551, C.cajan_20984, C.cajan_21456, C.cajan_22287, C.cajan_22610, C.cajan_22689, C.cajan_22778, C.cajan_22940, C.cajan_23419, C.cajan_23582, C.cajan_23877, C.cajan_23941, C.cajan_23942, C.cajan_23943, C.cajan_24160, C.cajan_24460, C.cajan_25633, C.cajan_26478, C.cajan_26654, C.cajan_27192, C.cajan_27351, C.cajan_28422, C.cajan_28843, C.cajan_29213, C.cajan_30152, C.cajan_30160, C.cajan_30166, C.cajan_30312, C.cajan_30782, C.cajan_30812, C.cajan_31091, C.cajan_31120, C.cajan_31487, C.cajan_31552, C.cajan_31734, C.cajan_31892, C.cajan_32077, C.cajan_32087, C.cajan_32189, C.cajan_32653, C.cajan_33170, C.cajan_33674, C.cajan_33930, C.cajan_34078, C.cajan_35125, C.cajan_35236, C.cajan_35307, C.cajan_35464, C.cajan_35874, C.cajan_36090, C.cajan_36151, C.cajan_36389, C.cajan_36978, C.cajan_37575, C.cajan_37664, C.cajan_37706, C.cajan_37716, C.cajan_37723, C.cajan_37827, C.cajan_37916, C.cajan_38231, C.cajan_38476, C.cajan_38610, C.cajan_38692, C.cajan_38724, C.cajan_39114, C.cajan_39271, C.cajan_39475, C.cajan_40315, C.cajan_40638, C.cajan_40781, C.cajan_41750, C.cajan_42220, C.cajan_43031, C.cajan_43640, C.cajan_44395, C.cajan_45276, C.cajan_46126, C.cajan_47103, C.cajan_47234, C.cajan_47570